# Multi-process regulation

Organism: Oryza alta
Source: MapMan bin assignment (PLAZA 5.0)

Multi-process regulation > circadian clock system (50):
GWHGAZTO064797, GWHGAZTO006709, GWHGAZTO055784, GWHGAZTO057667, GWHGAZTO068057, GWHGAZTO093202, GWHGAZTO036577, GWHGAZTO055248, GWHGAZTO048226, GWHGAZTO085482, GWHGAZTO093622, GWHGAZTO085763, GWHGAZTO016325, GWHGAZTO098825, GWHGAZTO001862, GWHGAZTO007157, GWHGAZTO046790, GWHGAZTO036877, GWHGAZTO040035, GWHGAZTO071195, GWHGAZTO020103, GWHGAZTO093203, GWHGAZTO059465, GWHGAZTO023438, GWHGAZTO074484,
GWHGAZTO092174, GWHGAZTO081370, GWHGAZTO043285, GWHGAZTO048227, GWHGAZTO088810, GWHGAZTO005316, GWHGAZTO098865, GWHGAZTO052434, GWHGAZTO019524, GWHGAZTO074682, GWHGAZTO094795, GWHGAZTO003423, GWHGAZTO090759, GWHGAZTO048205, GWHGAZTO052468, GWHGAZTO073170, GWHGAZTO044661, GWHGAZTO062725, GWHGAZTO002853, GWHGAZTO010544, GWHGAZTO024362, GWHGAZTO021547, GWHGAZTO071754, GWHGAZTO059031, GWHGAZTO012769

Multi-process regulation > TOR (Target Of Rapamycin) signalling (22):
- GWHGAZTO001233
- GWHGAZTO010109
- GWHGAZTO013351
- GWHGAZTO020302
- GWHGAZTO022841
- GWHGAZTO023886
- GWHGAZTO026005
- GWHGAZTO030146
- GWHGAZTO031280
- GWHGAZTO033441
- GWHGAZTO046494
- GWHGAZTO062370
- GWHGAZTO065342
- GWHGAZTO071938
- GWHGAZTO074064
- GWHGAZTO075944
- GWHGAZTO079830
- GWHGAZTO080980
- GWHGAZTO081235
- GWHGAZTO082483
- GWHGAZTO093076
- GWHGAZTO093392

Multi-process regulation > UPR (Unfolded Protein Response) signalling (48):
- GWHGAZTO039163
- GWHGAZTO009399
- GWHGAZTO064643
- GWHGAZTO064647
- GWHGAZTO013149
- GWHGAZTO004166
- GWHGAZTO045322
- GWHGAZTO041800
- GWHGAZTO039680
- GWHGAZTO037076
- GWHGAZTO041828
- GWHGAZTO012608
- GWHGAZTO044991
- GWHGAZTO089538
- GWHGAZTO041815
- GWHGAZTO004141
- GWHGAZTO041832
- GWHGAZTO089528
- GWHGAZTO089515
- GWHGAZTO012612
- GWHGAZTO064649
- GWHGAZTO056497
- GWHGAZTO041826
- GWHGAZTO061714
- GWHGAZTO036568
- GWHGAZTO089540
- GWHGAZTO088440
- GWHGAZTO065135
- GWHGAZTO040666
- GWHGAZTO053820
- GWHGAZTO085197
- GWHGAZTO036308
- GWHGAZTO016168
- GWHGAZTO041821
- GWHGAZTO064644
- GWHGAZTO015475
- GWHGAZTO085935
- GWHGAZTO067344
- GWHGAZTO034836
- GWHGAZTO089514
- GWHGAZTO043760
- GWHGAZTO092818
- GWHGAZTO089536
- GWHGAZTO004165
- GWHGAZTO085471
- GWHGAZTO083731
- GWHGAZTO012610
- GWHGAZTO089532

Multi-process regulation > RAM (Regulation of Ace2 and Morphogenesis) signalling (24):
GWHGAZTO000726, GWHGAZTO008391, GWHGAZTO008991, GWHGAZTO014491, GWHGAZTO021569, GWHGAZTO022358, GWHGAZTO024140, GWHGAZTO024569, GWHGAZTO026746, GWHGAZTO035667, GWHGAZTO040869, GWHGAZTO044778, GWHGAZTO045358, GWHGAZTO046835, GWHGAZTO061336, GWHGAZTO066637, GWHGAZTO073189, GWHGAZTO074308, GWHGAZTO074678, GWHGAZTO076639, GWHGAZTO084601, GWHGAZTO092294, GWHGAZTO092839, GWHGAZTO093672

Multi-process regulation > ppGpp (hyperphosphorylated guanylate) signalling (14):
GWHGAZTO032869, GWHGAZTO081903, GWHGAZTO081906, GWHGAZTO092518, GWHGAZTO051591, GWHGAZTO044999, GWHGAZTO032873, GWHGAZTO048830, GWHGAZTO095436, GWHGAZTO081905, GWHGAZTO074127, GWHGAZTO023961, GWHGAZTO098012, GWHGAZTO032868

Multi-process regulation > Programmed Cell Death (PCD) system (71):
- GWHGAZTO074494
- GWHGAZTO002644
- GWHGAZTO006646
- GWHGAZTO018668
- GWHGAZTO036012
- GWHGAZTO035550
- GWHGAZTO084948
- GWHGAZTO062122
- GWHGAZTO006647
- GWHGAZTO042062
- GWHGAZTO072069
- GWHGAZTO068100
- GWHGAZTO065511
- GWHGAZTO035551
- GWHGAZTO006645
- GWHGAZTO013563
- GWHGAZTO024375
- GWHGAZTO015849
- GWHGAZTO059459
- GWHGAZTO071422
- GWHGAZTO024373
- GWHGAZTO085388
- GWHGAZTO025677
- GWHGAZTO005506
- GWHGAZTO030673
- GWHGAZTO070284
- GWHGAZTO058959
- GWHGAZTO072614
- GWHGAZTO034497
- GWHGAZTO083405
- GWHGAZTO076894
- GWHGAZTO006635
- GWHGAZTO003407
- GWHGAZTO080407
- GWHGAZTO084465
- GWHGAZTO055077
- GWHGAZTO056101
- GWHGAZTO074497
- GWHGAZTO085052
- GWHGAZTO046593
- GWHGAZTO084463
- GWHGAZTO057838
- GWHGAZTO098774
- GWHGAZTO003823
- GWHGAZTO019757
- GWHGAZTO030752
- GWHGAZTO080329
- GWHGAZTO020423
- GWHGAZTO018726
- GWHGAZTO016371
- GWHGAZTO055764
- GWHGAZTO089744
- GWHGAZTO056169
- GWHGAZTO057374
- GWHGAZTO071503
- GWHGAZTO009861
- GWHGAZTO074492
- GWHGAZTO010320
- GWHGAZTO019850
- GWHGAZTO003731
- GWHGAZTO067668
- GWHGAZTO005053
- GWHGAZTO032392
- GWHGAZTO093454
- GWHGAZTO021005
- GWHGAZTO062532
- GWHGAZTO024380
- GWHGAZTO070337
- GWHGAZTO074496
- GWHGAZTO027013
- GWHGAZTO075617

Multi-process regulation > SnRK1-kinase regulatory system (81):
- GWHGAZTO000817
- GWHGAZTO001911
- GWHGAZTO003565
- GWHGAZTO003618
- GWHGAZTO003999
- GWHGAZTO004758
- GWHGAZTO006677
- GWHGAZTO008617
- GWHGAZTO012991
- GWHGAZTO016100
- GWHGAZTO016774
- GWHGAZTO019303
- GWHGAZTO020155
- GWHGAZTO020156
- GWHGAZTO020157
- GWHGAZTO020158
- GWHGAZTO020816
- GWHGAZTO022459
- GWHGAZTO023486
- GWHGAZTO023740
- GWHGAZTO024508
- GWHGAZTO025883
- GWHGAZTO026295
- GWHGAZTO027679
- GWHGAZTO029176
- GWHGAZTO029341
- GWHGAZTO031129
- GWHGAZTO031131
- GWHGAZTO031133
- GWHGAZTO031134
- GWHGAZTO035501
- GWHGAZTO035857
- GWHGAZTO036694
- GWHGAZTO037595
- GWHGAZTO040933
- GWHGAZTO045028
- GWHGAZTO048459
- GWHGAZTO048780
- GWHGAZTO051000
- GWHGAZTO051044
- GWHGAZTO053530
- GWHGAZTO053755
- GWHGAZTO055938
- GWHGAZTO056337
- GWHGAZTO057114
- GWHGAZTO060931
- GWHGAZTO065008
- GWHGAZTO067887
- GWHGAZTO068515
- GWHGAZTO070918
- GWHGAZTO071807
- GWHGAZTO071808
- GWHGAZTO071809
- GWHGAZTO071810
- GWHGAZTO072439
- GWHGAZTO073366
- GWHGAZTO073930
- GWHGAZTO074617
- GWHGAZTO075828
- GWHGAZTO076235
- GWHGAZTO077531
- GWHGAZTO078869
- GWHGAZTO079026
- GWHGAZTO080804
- GWHGAZTO080805
- GWHGAZTO080807
- GWHGAZTO080808
- GWHGAZTO081290
- GWHGAZTO082070
- GWHGAZTO084411
- GWHGAZTO084786
- GWHGAZTO085602
- GWHGAZTO086437
- GWHGAZTO090077
- GWHGAZTO092544
- GWHGAZTO093132
- GWHGAZTO095006
- GWHGAZTO095368
- GWHGAZTO097448
- GWHGAZTO097469
- GWHGAZTO097936

Multi-process regulation > Rop-GTPase regulatory system (128):
- GWHGAZTO000673
- GWHGAZTO001105
- GWHGAZTO001488
- GWHGAZTO001603
- GWHGAZTO001702
- GWHGAZTO004362
- GWHGAZTO005130
- GWHGAZTO005176
- GWHGAZTO005210
- GWHGAZTO005819
- GWHGAZTO005974
- GWHGAZTO006203
- GWHGAZTO006577
- GWHGAZTO006628
- GWHGAZTO007114
- GWHGAZTO008511
- GWHGAZTO009683
- GWHGAZTO010496
- GWHGAZTO011922
- GWHGAZTO012892
- GWHGAZTO013753
- GWHGAZTO015306
- GWHGAZTO015612
- GWHGAZTO016197
- GWHGAZTO016321
- GWHGAZTO016671
- GWHGAZTO017625
- GWHGAZTO017945
- GWHGAZTO020093
- GWHGAZTO020303
- GWHGAZTO020461
- GWHGAZTO020724
- GWHGAZTO021363
- GWHGAZTO022300
- GWHGAZTO022726
- GWHGAZTO022727
- GWHGAZTO023172
- GWHGAZTO023270
- GWHGAZTO023943
- GWHGAZTO024090
- GWHGAZTO025401
- GWHGAZTO025892
- GWHGAZTO027594
- GWHGAZTO030858
- GWHGAZTO031029
- GWHGAZTO031583
- GWHGAZTO031856
- GWHGAZTO032514
- GWHGAZTO033562
- GWHGAZTO035162
- GWHGAZTO035690
- GWHGAZTO035698
- GWHGAZTO036147
- GWHGAZTO037702
- GWHGAZTO038298
- GWHGAZTO039976
- GWHGAZTO040488
- GWHGAZTO041953
- GWHGAZTO043569
- GWHGAZTO043824
- GWHGAZTO044824
- GWHGAZTO045416
- GWHGAZTO045597
- GWHGAZTO045852
- GWHGAZTO047392
- GWHGAZTO052550
- GWHGAZTO054022
- GWHGAZTO056704
- GWHGAZTO057464
- GWHGAZTO057513
- GWHGAZTO057552
- GWHGAZTO058144
- GWHGAZTO058278
- GWHGAZTO058531
- GWHGAZTO058897
- GWHGAZTO058942
- GWHGAZTO059427
- GWHGAZTO060840
- GWHGAZTO061975
- GWHGAZTO061976
- GWHGAZTO062684
- GWHGAZTO063946
- GWHGAZTO064926
- GWHGAZTO065673
- GWHGAZTO067184
- GWHGAZTO067471
- GWHGAZTO067978
- GWHGAZTO068053
- GWHGAZTO068409
- GWHGAZTO069308
- GWHGAZTO069561
- GWHGAZTO071750
- GWHGAZTO071930
- GWHGAZTO071940
- GWHGAZTO072110
- GWHGAZTO072348
- GWHGAZTO072973
- GWHGAZTO073227
- GWHGAZTO073591
- GWHGAZTO073701
- GWHGAZTO074012
- GWHGAZTO074262
- GWHGAZTO075293
- GWHGAZTO075836
- GWHGAZTO077450
- GWHGAZTO080536
- GWHGAZTO080703
- GWHGAZTO081564
- GWHGAZTO082574
- GWHGAZTO084089
- GWHGAZTO084625
- GWHGAZTO084632
- GWHGAZTO084806
- GWHGAZTO085080
- GWHGAZTO086546
- GWHGAZTO087067
- GWHGAZTO088754
- GWHGAZTO088899
- GWHGAZTO089023
- GWHGAZTO089659
- GWHGAZTO090840
- GWHGAZTO091113
- GWHGAZTO091383
- GWHGAZTO092361
- GWHGAZTO092437
- GWHGAZTO092899
- GWHGAZTO094058
- GWHGAZTO098958

Multi-process regulation > phosphatidylinositol and inositol phosphate system (178):
GWHGAZTO000607, GWHGAZTO000806, GWHGAZTO000913, GWHGAZTO001253, GWHGAZTO001334, GWHGAZTO001635, GWHGAZTO001914, GWHGAZTO001920, GWHGAZTO001921, GWHGAZTO002544, GWHGAZTO004726, GWHGAZTO005341, GWHGAZTO005638, GWHGAZTO006777, GWHGAZTO007251, GWHGAZTO008614, GWHGAZTO009971, GWHGAZTO010414, GWHGAZTO010911, GWHGAZTO011461, GWHGAZTO013659, GWHGAZTO014380, GWHGAZTO014381, GWHGAZTO014497, GWHGAZTO014500,
GWHGAZTO015460, GWHGAZTO016353, GWHGAZTO017786, GWHGAZTO018379, GWHGAZTO018461, GWHGAZTO018748, GWHGAZTO018996, GWHGAZTO020821, GWHGAZTO021125, GWHGAZTO021494, GWHGAZTO022224, GWHGAZTO022450, GWHGAZTO022556, GWHGAZTO022851, GWHGAZTO022927, GWHGAZTO022999, GWHGAZTO023212, GWHGAZTO023488, GWHGAZTO023489, GWHGAZTO023496, GWHGAZTO023497, GWHGAZTO024087, GWHGAZTO024089, GWHGAZTO024476, GWHGAZTO025242,
GWHGAZTO025583, GWHGAZTO025869, GWHGAZTO026062, GWHGAZTO026179, GWHGAZTO026223, GWHGAZTO026294, GWHGAZTO026458, GWHGAZTO027083, GWHGAZTO031729, GWHGAZTO031927, GWHGAZTO032014, GWHGAZTO032273, GWHGAZTO032437, GWHGAZTO032551, GWHGAZTO033045, GWHGAZTO035477, GWHGAZTO035910, GWHGAZTO036466, GWHGAZTO037323, GWHGAZTO037582, GWHGAZTO037908, GWHGAZTO038045, GWHGAZTO038474, GWHGAZTO038875, GWHGAZTO040169,
GWHGAZTO040445, GWHGAZTO040909, GWHGAZTO042280, GWHGAZTO045421, GWHGAZTO045913, GWHGAZTO046001, GWHGAZTO046245, GWHGAZTO046335, GWHGAZTO046361, GWHGAZTO047822, GWHGAZTO048557, GWHGAZTO048583, GWHGAZTO048776, GWHGAZTO049081, GWHGAZTO049394, GWHGAZTO049739, GWHGAZTO050527, GWHGAZTO051212, GWHGAZTO051264, GWHGAZTO051917, GWHGAZTO052149, GWHGAZTO052316, GWHGAZTO053552, GWHGAZTO054074, GWHGAZTO054341,
GWHGAZTO054384, GWHGAZTO055007, GWHGAZTO056213, GWHGAZTO057097, GWHGAZTO057686, GWHGAZTO057687, GWHGAZTO057972, GWHGAZTO059107, GWHGAZTO059579, GWHGAZTO060564, GWHGAZTO060929, GWHGAZTO062210, GWHGAZTO062612, GWHGAZTO063194, GWHGAZTO063577, GWHGAZTO065584, GWHGAZTO065585, GWHGAZTO065867, GWHGAZTO065868, GWHGAZTO066381, GWHGAZTO067355, GWHGAZTO067808, GWHGAZTO068085, GWHGAZTO068475, GWHGAZTO069419,
GWHGAZTO069808, GWHGAZTO070025, GWHGAZTO070359, GWHGAZTO070631, GWHGAZTO072446, GWHGAZTO072743, GWHGAZTO073108, GWHGAZTO073472, GWHGAZTO074260, GWHGAZTO074261, GWHGAZTO074590, GWHGAZTO075262, GWHGAZTO075816, GWHGAZTO075995, GWHGAZTO076126, GWHGAZTO076167, GWHGAZTO076168, GWHGAZTO076231, GWHGAZTO076367, GWHGAZTO076960, GWHGAZTO076996, GWHGAZTO077653, GWHGAZTO081358, GWHGAZTO081599, GWHGAZTO082074,
GWHGAZTO084388, GWHGAZTO084852, GWHGAZTO085369, GWHGAZTO086190, GWHGAZTO086428, GWHGAZTO086721, GWHGAZTO086847, GWHGAZTO087563, GWHGAZTO089929, GWHGAZTO092904, GWHGAZTO093037, GWHGAZTO093193, GWHGAZTO093263, GWHGAZTO093292, GWHGAZTO094397, GWHGAZTO095144, GWHGAZTO095178, GWHGAZTO095362, GWHGAZTO095728, GWHGAZTO096000, GWHGAZTO096315, GWHGAZTO097014, GWHGAZTO097638, GWHGAZTO097705, GWHGAZTO098335,
GWHGAZTO098571, GWHGAZTO098725, GWHGAZTO099248

Multi-process regulation > pyrophosphate homeostasis (27):
GWHGAZTO002454 GWHGAZTO006138 GWHGAZTO008458 GWHGAZTO016868 GWHGAZTO020330 GWHGAZTO020991 GWHGAZTO021302 GWHGAZTO032228 GWHGAZTO032436 GWHGAZTO032839 GWHGAZTO035050 GWHGAZTO037181 GWHGAZTO039802 GWHGAZTO046190 GWHGAZTO054868 GWHGAZTO058450 GWHGAZTO059496 GWHGAZTO060796 GWHGAZTO068614 GWHGAZTO071964 GWHGAZTO072594 GWHGAZTO072907 GWHGAZTO081490 GWHGAZTO081878 GWHGAZTO083959
GWHGAZTO086038 GWHGAZTO088564

Multi-process regulation > calcium-dependent signalling (248):
GWHGAZTO026386, GWHGAZTO042137, GWHGAZTO066029, GWHGAZTO081219, GWHGAZTO025631, GWHGAZTO005800, GWHGAZTO052000, GWHGAZTO081215, GWHGAZTO052013, GWHGAZTO089745, GWHGAZTO093056, GWHGAZTO035509, GWHGAZTO054480, GWHGAZTO024578, GWHGAZTO000267, GWHGAZTO044160, GWHGAZTO057912, GWHGAZTO054359, GWHGAZTO090317, GWHGAZTO093371, GWHGAZTO072271, GWHGAZTO065550, GWHGAZTO092739, GWHGAZTO013560, GWHGAZTO081287,
GWHGAZTO062119, GWHGAZTO039190, GWHGAZTO018473, GWHGAZTO065371, GWHGAZTO044161, GWHGAZTO056092, GWHGAZTO062542, GWHGAZTO036416, GWHGAZTO034542, GWHGAZTO053167, GWHGAZTO074694, GWHGAZTO025590, GWHGAZTO006996, GWHGAZTO055320, GWHGAZTO055861, GWHGAZTO034143, GWHGAZTO076299, GWHGAZTO098175, GWHGAZTO055608, GWHGAZTO017008, GWHGAZTO049207, GWHGAZTO097812, GWHGAZTO045248, GWHGAZTO079926, GWHGAZTO076918,
GWHGAZTO010654, GWHGAZTO077177, GWHGAZTO059325, GWHGAZTO016379, GWHGAZTO027296, GWHGAZTO035693, GWHGAZTO010084, GWHGAZTO069422, GWHGAZTO067583, GWHGAZTO010316, GWHGAZTO084283, GWHGAZTO035892, GWHGAZTO008282, GWHGAZTO019415, GWHGAZTO005169, GWHGAZTO071796, GWHGAZTO084395, GWHGAZTO014175, GWHGAZTO095836, GWHGAZTO084826, GWHGAZTO040192, GWHGAZTO074041, GWHGAZTO037134, GWHGAZTO093130, GWHGAZTO080793,
GWHGAZTO034134, GWHGAZTO058133, GWHGAZTO062321, GWHGAZTO073934, GWHGAZTO068131, GWHGAZTO098419, GWHGAZTO066910, GWHGAZTO013630, GWHGAZTO039609, GWHGAZTO030243, GWHGAZTO081685, GWHGAZTO056037, GWHGAZTO041357, GWHGAZTO069425, GWHGAZTO046468, GWHGAZTO051380, GWHGAZTO009593, GWHGAZTO091663, GWHGAZTO049782, GWHGAZTO006928, GWHGAZTO061881, GWHGAZTO097814, GWHGAZTO010381, GWHGAZTO062590, GWHGAZTO068746,
GWHGAZTO002915, GWHGAZTO057926, GWHGAZTO081770, GWHGAZTO040092, GWHGAZTO093541, GWHGAZTO062579, GWHGAZTO065508, GWHGAZTO017795, GWHGAZTO010329, GWHGAZTO027046, GWHGAZTO026360, GWHGAZTO071060, GWHGAZTO065559, GWHGAZTO013647, GWHGAZTO057505, GWHGAZTO093053, GWHGAZTO014181, GWHGAZTO062609, GWHGAZTO023745, GWHGAZTO075574, GWHGAZTO096329, GWHGAZTO009858, GWHGAZTO096149, GWHGAZTO035486, GWHGAZTO043170,
GWHGAZTO010317, GWHGAZTO053774, GWHGAZTO077176, GWHGAZTO015767, GWHGAZTO053772, GWHGAZTO036345, GWHGAZTO023746, GWHGAZTO062529, GWHGAZTO032727, GWHGAZTO049757, GWHGAZTO002135, GWHGAZTO083067, GWHGAZTO015729, GWHGAZTO076521, GWHGAZTO073201, GWHGAZTO084421, GWHGAZTO027295, GWHGAZTO023839, GWHGAZTO077129, GWHGAZTO017794, GWHGAZTO042654, GWHGAZTO013815, GWHGAZTO084628, GWHGAZTO073935, GWHGAZTO089827,
GWHGAZTO035500, GWHGAZTO048709, GWHGAZTO062530, GWHGAZTO039575, GWHGAZTO059265, GWHGAZTO057049, GWHGAZTO001548, GWHGAZTO088307, GWHGAZTO052005, GWHGAZTO010155, GWHGAZTO006925, GWHGAZTO003243, GWHGAZTO065782, GWHGAZTO080551, GWHGAZTO070036, GWHGAZTO088331, GWHGAZTO020631, GWHGAZTO062322, GWHGAZTO093081, GWHGAZTO060654, GWHGAZTO013574, GWHGAZTO021933, GWHGAZTO051770, GWHGAZTO040700, GWHGAZTO081289,
GWHGAZTO023112, GWHGAZTO003665, GWHGAZTO032638, GWHGAZTO007566, GWHGAZTO083441, GWHGAZTO059262, GWHGAZTO013559, GWHGAZTO012538, GWHGAZTO052010, GWHGAZTO013873, GWHGAZTO085998, GWHGAZTO035364, GWHGAZTO075998, GWHGAZTO092575, GWHGAZTO085314, GWHGAZTO005735, GWHGAZTO016807, GWHGAZTO095301, GWHGAZTO059323, GWHGAZTO020143, GWHGAZTO067625, GWHGAZTO035279, GWHGAZTO023917, GWHGAZTO066024, GWHGAZTO093131,
GWHGAZTO059326, GWHGAZTO074105, GWHGAZTO065509, GWHGAZTO076923, GWHGAZTO021909, GWHGAZTO068400, GWHGAZTO045056, GWHGAZTO087909, GWHGAZTO005167, GWHGAZTO003503, GWHGAZTO005584, GWHGAZTO098436, GWHGAZTO062395, GWHGAZTO084207, GWHGAZTO015074, GWHGAZTO021584, GWHGAZTO003912, GWHGAZTO084409, GWHGAZTO082939, GWHGAZTO004674, GWHGAZTO005574, GWHGAZTO051378, GWHGAZTO021585, GWHGAZTO027041, GWHGAZTO075552,
GWHGAZTO034000, GWHGAZTO044632, GWHGAZTO026626, GWHGAZTO016659, GWHGAZTO003720, GWHGAZTO092132, GWHGAZTO062830, GWHGAZTO082404, GWHGAZTO042063, GWHGAZTO065732, GWHGAZTO010369, GWHGAZTO046692, GWHGAZTO085244, GWHGAZTO056258, GWHGAZTO007000, GWHGAZTO000295, GWHGAZTO052007, GWHGAZTO096353, GWHGAZTO027260, GWHGAZTO023111, GWHGAZTO054582, GWHGAZTO006999, GWHGAZTO076769

Multi-process regulation > PEB protein-dependent signalling (33):
GWHGAZTO005051, GWHGAZTO010490, GWHGAZTO011340, GWHGAZTO013723, GWHGAZTO014165, GWHGAZTO017326, GWHGAZTO018817, GWHGAZTO029431, GWHGAZTO030193, GWHGAZTO037019, GWHGAZTO038387, GWHGAZTO039249, GWHGAZTO040598, GWHGAZTO040726, GWHGAZTO041539, GWHGAZTO052259, GWHGAZTO052990, GWHGAZTO053737, GWHGAZTO053889, GWHGAZTO062678, GWHGAZTO063450, GWHGAZTO065650, GWHGAZTO066042, GWHGAZTO069048, GWHGAZTO070442,
GWHGAZTO071015, GWHGAZTO079116, GWHGAZTO079882, GWHGAZTO084668, GWHGAZTO085888, GWHGAZTO087147, GWHGAZTO087971, GWHGAZTO098669

Multi-process regulation > G-protein-dependent signalling (20):
GWHGAZTO063212, GWHGAZTO059665, GWHGAZTO024550, GWHGAZTO068156, GWHGAZTO086222, GWHGAZTO095421, GWHGAZTO007326, GWHGAZTO085537, GWHGAZTO010889, GWHGAZTO025920, GWHGAZTO075869, GWHGAZTO048821, GWHGAZTO034170, GWHGAZTO025635, GWHGAZTO074674, GWHGAZTO083120, GWHGAZTO067548, GWHGAZTO036640, GWHGAZTO015687, GWHGAZTO037367

Identifier: 27
Child terms with annotated genes: Multi-process regulation > circadian clock system (50); Multi-process regulation > TOR (Target Of Rapamycin) signalling (22); Multi-process regulation > UPR (Unfolded Protein Response) signalling (48); Multi-process regulation > RAM (Regulation of Ace2 and Morphogenesis) signalling (24); Multi-process regulation > ppGpp (hyperphosphorylated guanylate) signalling (14); Multi-process regulation > Programmed Cell Death (PCD) system (71); Multi-process regulation > SnRK1-kinase regulatory system (81); Multi-process regulation > Rop-GTPase regulatory system (128); Multi-process regulation > phosphatidylinositol and inositol phosphate system (178); Multi-process regulation > pyrophosphate homeostasis (27); Multi-process regulation > calcium-dependent signalling (248); Multi-process regulation > PEB protein-dependent signalling (33); Multi-process regulation > G-protein-dependent signalling (20)
